One subsystem of KBase model GCF_000517625.1, a genome-scale metabolic model of Halostagnicola larsenii XH-48: 4 reactions and 4 genes.
The model file names no subsystems; reactions are grouped by the subsystem or pathway that their identifiers have in BiGG, VMH, KEGG or MetaCyc, so a group may be only a fragment of its pathway.

- H2O + Maltose → 2 D-Glucose in the cytosol. maltose glucohydrolase (EC 3.2.1.20), encoded by HALLA_RS15110 and HALLA_RS12545.
- D-Glucose + D-glucose-6-phosphate → H2O + Trehalose 6-phosphate in the cytosol. alpha,alpha-Trehalose-6-phosphate phosphoglucohydrolase (EC 3.2.1.122, 3.2.1.93), no gene assigned.
- H2O + CELB → 2 beta-D-Glucose in the cytosol. cellobiose glucohydrolase (EC 3.2.1.21), encoded by HALLA_RS17945 and HALLA_RS15080.
- H2O + CELB → 2 D-Glucose in the cytosol. cellobiose glucohydrolase (EC 3.2.1.21, 3.2.1.74), encoded by HALLA_RS17945 and HALLA_RS15080.

Subsystem: Starch and sucrose metabolism